A KEGG organism pathway
Organism: Polynucleobacter antarcticus (Prokaryotes > Bacteria > Betaproteobacteria > Polynucleobacter)
Projected from a reference pathway through KEGG orthologs, so not all of it need apply to this organism.

## Reaction sequence 1 (genes listed for only part of it)
(1) Pyruvate => (R)-2-Methylmalate. Reaction R07399. No gene is listed for this step.
(2) (R)-2-Methylmalate <=> 2-Methylmaleate. (R)-2-Methylmalate <=> 2-Methylmaleate + H2O (R03896, EC 4.2.1.35). Catalysed by 3-isopropylmalate/(R)-2-methylmalate dehydratase large subunit: leuC (DCO16_05155); 3-isopropylmalate/(R)-2-methylmalate dehydratase small subunit: leuD (DCO16_05165).
(3) 2-Methylmaleate <=> D-erythro-3-Methylmalate. 2-Methylmaleate + H2O <=> D-erythro-3-Methylmalate (R03898, EC 4.2.1.35). Catalysed by 3-isopropylmalate/(R)-2-methylmalate dehydratase large subunit: leuC; 3-isopropylmalate/(R)-2-methylmalate dehydratase small subunit: leuD.
(4) D-erythro-3-Methylmalate <=> 2-Oxobutanoate. 2-Oxobutanoate + CO2 + NADH + H+ <=> D-erythro-3-Methylmalate + NAD+ (R00994, EC 1.1.1.85). Catalysed by 3-isopropylmalate dehydrogenase: leuB (DCO16_05170).

## Further reactions
  Pyruvate => (S)-2-Acetolactate. (S)-2-Acetolactate + CO2 <=> 2 Pyruvate (R00226, EC 2.2.1.6). Catalysed by acetolactate synthase I/II/III large subunit: DCO16_04115, DCO16_05920; acetolactate synthase I/III small subunit: DCO16_04120.
  (S)-2-Acetolactate => (R)-Acetoin. (S)-2-Acetolactate <=> (R)-Acetoin + CO2 (R02948, EC 4.1.1.5). Catalysed by acetolactate decarboxylase: budA (DCO16_03210).
  Itaconate <=> Itaconyl-CoA. ATP + Itaconate + CoA <=> ADP + Orthophosphate + Itaconyl-CoA (R02404, EC 6.2.1.5). Catalysed by succinyl-CoA synthetase alpha subunit: DCO16_09820; succinyl-CoA synthetase beta subunit: DCO16_09825.
  Itaconyl-CoA <=> Itaconate. Succinyl-CoA + Itaconate <=> Succinate + Itaconyl-CoA (R02407, EC 2.8.3.-). Catalysed by itaconate CoA-transferase: DCO16_07240.
  (S)-2-Methylmalate <=> (3S)-Citramalyl-CoA. Succinyl-CoA + (S)-2-Methylmalate <=> Succinate + (3S)-Citramalyl-CoA (R03154, EC 2.8.3.22). Catalysed by itaconate CoA-transferase: DCO16_07240.

## Compounds on the reference map, across all species
Pyruvate; Acetyl-CoA; L-Glutamate; 2-Oxoglutarate; Acetate; Glyoxylate; Propanoyl-CoA; 2-Oxobutanoate; cis-Aconitate; Itaconate; Itaconyl-CoA; 4-Methylene-L-glutamate; (R)-Acetoin; (3S)-Citramalyl-CoA; 4-Methylene-L-glutamine; Mesaconate; 2-Methylmaleate; trans-Aconitate; (R)-2-Methylmalate; (S)-2-Methylmalate; 2-Hydroxyglutarate; Propanoyl phosphate; L-threo-3-Methylaspartate; (S)-2-Acetolactate; L-erythro-3-Methylmalyl-CoA; 2-Methylfumaryl-CoA; L-threo-3-Methylmalate; Methyloxaloacetate; D-threo-3-Methylmalate; D-erythro-3-Methylmalate; Parapyruvate; 4-Hydroxy-4-methylglutamate; 4-Methylene-2-oxoglutarate; 4-Methyl-L-glutamate; 2-Hydroxyparaconate

The pathway described above: C5-Branched dibasic acid metabolism - Polynucleobacter antarcticus
KEGG pathway pani00660
Class: Metabolism > Carbohydrate metabolism

## Related pathways
  Glycolysis / Gluconeogenesis; Citrate cycle (TCA cycle); Alanine, aspartate and glutamate metabolism; Valine, leucine and isoleucine biosynthesis; Pyruvate metabolism; Propanoate metabolism; Nicotinate and nicotinamide metabolism
